Pathway: D-Amino acid metabolism - Cellulomonas iranensis
KEGG pathway cira00470
Organism: Cellulomonas iranensis (Prokaryotes > Bacteria > Actinomycetota > Cellulomonas)
Genes are placed on KEGG's reference pathway by orthology. The organism may not use every step.
Class: Metabolism > Metabolism of other amino acids

Reactions:
L-Alanine <=> D-Alanine (R00401, EC 5.1.1.1). Catalysed by alanine racemase: alr (LFM56_02815), alr (LFM56_04980), alr (LFM56_15955).
D-Alanine => D-Alanyl-D-alanine. ATP + 2 D-Alanine <=> ADP + Orthophosphate + D-Alanyl-D-alanine (R01150, EC 6.3.2.4). Catalysed by D-alanine-D-alanine ligase: LFM56_00050, LFM56_06540, LFM56_15960.
L-Aspartate <=> D-Aspartate (R00491, EC 5.1.1.13). Catalysed by aspartate racemase: LFM56_09655.
D-Glutamine => D-Glutamate. D-Glutamine + H2O <=> D-Glutamate + Ammonia (R01579, EC 3.5.1.2). Catalysed by glutaminase: glsA (LFM56_03200); phosphoribosylformylglycinamidine synthase subunit PurQ / glutaminase: purQ (LFM56_03320).
D-Glutamate => UDP-N-acetylmuramoyl-L-alanyl-D-glutamate. ATP + UDP-N-acetylmuramoyl-L-alanine + D-Glutamate <=> ADP + Orthophosphate + UDP-N-acetylmuramoyl-L-alanyl-D-glutamate (R02783, EC 6.3.2.9). Catalysed by UDP-N-acetylmuramoylalanine--D-glutamate ligase: murD (LFM56_10350).
L-Glutamate <=> D-Glutamate (R00260, EC 5.1.1.3). Catalysed by glutamate racemase: murI (LFM56_11555).
LL-2,6-Diaminoheptanedioate <=> meso-2,6-Diaminoheptanedioate (R02735, EC 5.1.1.7). Catalysed by diaminopimelate epimerase: dapF (LFM56_10515).
meso-2,6-Diaminoheptanedioate => L-Lysine. meso-2,6-Diaminoheptanedioate <=> L-Lysine + CO2 (R00451, EC 4.1.1.20). Catalysed by diaminopimelate decarboxylase: lysA (LFM56_13045).
